Organism: Mariniflexile fucanivorans. Proteins placed by automatic annotation (unreviewed entries).

Sub-pathway: L-alanine and anthranilate from L-kynurenine
Step 1 of 1: kynureninase (EC 3.7.1.3). Genes: kynU (EV196_103469, A0A4R1RLQ8)
  L-kynurenine + H2O = anthranilate + L-alanine + H(+) [RHEA:16813]
  3-hydroxy-L-kynurenine + H2O = 3-hydroxyanthranilate + L-alanine + H(+) [RHEA:25143]

Pathway: L-kynurenine degradation (amino-acid degradation) in Mariniflexile fucanivorans.
